Tricarboxylic acid cycle in Palleronia sediminis

Class: Carbohydrate metabolism. Proteins placed by automatic annotation (unreviewed entries).

Sub-pathway: isocitrate from oxaloacetate
Step 1 of 2: citrate synthase (unknown stereospecificity) (EC 2.3.3.16); citrate (Si)-synthase (EC 2.3.3.1). Genes: gltA (E2L08_01200, A0A4R6ANG8)
  oxaloacetate + acetyl-CoA + H2O = citrate + CoA + H(+) [RHEA:16845]
Step 2 of 2: aconitate hydratase (EC 4.2.1.3); 2-methylisocitrate dehydratase (EC 4.2.1.99). Genes: acnA (E2L08_09725, A0A4R6AEB1)
  citrate = D-threo-isocitrate [RHEA:10336]
  (2S,3R)-3-hydroxybutane-1,2,3-tricarboxylate = 2-methyl-cis-aconitate + H2O [RHEA:17941]

Sub-pathway: succinate from succinyl-CoA (ligase route)
Step 1 of 1: succinate--CoA ligase (ADP-forming) (EC 6.2.1.5); succinate--CoA ligase (GDP-forming) (EC 6.2.1.4). Genes: sucD (E2L08_07445, A0A4R6ADS7)
  succinate + ATP + CoA = succinyl-CoA + ADP + phosphate [RHEA:17661]
  GTP + succinate + CoA = succinyl-CoA + GDP + phosphate [RHEA:22120]
Step 1 of 1: succinate--CoA ligase (ADP-forming) (EC 6.2.1.5); succinate--CoA ligase (GDP-forming) (EC 6.2.1.4); malate--CoA ligase (EC 6.2.1.9). Genes: sucC (E2L08_07440, A0A4R6AB41)
  succinate + ATP + CoA = succinyl-CoA + ADP + phosphate [RHEA:17661]
  GTP + succinate + CoA = succinyl-CoA + GDP + phosphate [RHEA:22120]
  (S)-malate + ATP + CoA = (S)-malyl-CoA + ADP + phosphate [RHEA:26193]

Sub-pathway: fumarate from succinate (eukaryal route)
Step 1 of 1: succinate dehydrogenase (EC 1.3.5.1). Genes: E2L08_04455 (A0A4R6ADI7), E2L08_04475 (A0A4R6AKB5)
  a quinone + succinate = fumarate + a quinol [RHEA:40523]

Sub-pathway: (S)-malate from fumarate
Step 1 of 1: fumarate hydratase (EC 4.2.1.2). Genes: fumC (E2L08_00985, A0A4R6AKF3)
  (S)-malate = fumarate + H2O [RHEA:12460]
